Pentose phosphate pathway - Periplaneta americana (American cockroach)
KEGG pathway pame00030
Organism: Periplaneta americana (American cockroach) (Eukaryotes > Animals > Insects > other Insecta)
Genes are placed on KEGG's reference pathway by orthology. The organism may not use every step.
Class: Metabolism > Carbohydrate metabolism

The pentose phosphate pathway is a process of glucose turnover that produces NADPH as reducing equivalents and pentoses as essential parts of nucleotides. There are two different phases in the pathway. One is irreversible oxidative phase in which glucose-6P is converted to ribulose-5P by oxidative decarboxylation, and NADPH is generated. The other is reversible non-oxidative phase in which phosphorylated sugars are interconverted to generate xylulose-5P, ribulose-5P, and ribose-5P. Phosphoribosyl pyrophosphate (PRPP) formed from ribose-5P is an activated compound used in the biosynthesis of histidine and purine/pyrimidine nucleotides. This pathway map also shows the Entner-Doudoroff pathway where 6-P-gluconate is dehydrated and then cleaved into pyruvate and glyceraldehyde-3P.

Pentose phosphate pathway (Pentose phosphate cycle) (module M00004, complete in this genome)
Step 1: beta-D-Glucose 6-phosphate => D-Glucono-1,5-lactone 6-phosphate. beta-D-Glucose 6-phosphate + NADP+ <=> D-Glucono-1,5-lactone 6-phosphate + NADPH + H+ (R02736, EC 1.1.1.363, 1.1.1.49). Catalysed by glucose-6-phosphate 1-dehydrogenase: Zw (138707494). Alternatively: beta-D-Glucose 6-phosphate + NAD+ <=> D-Glucono-1,5-lactone 6-phosphate + NADH + H+ (R10907, EC 1.1.1.363). Catalysed by glucose-6-phosphate 1-dehydrogenase: Zw.
Step 2: D-Glucono-1,5-lactone 6-phosphate => 6-Phospho-D-gluconate. D-Glucono-1,5-lactone 6-phosphate + H2O <=> 6-Phospho-D-gluconate (R02035, EC 3.1.1.31). Catalysed by 6-phosphogluconolactonase: Pgls (138716282).
Step 3: 6-Phospho-D-gluconate => D-Ribulose 5-phosphate. 6-Phospho-D-gluconate + NADP+ <=> D-Ribulose 5-phosphate + CO2 + NADPH + H+ (R01528, EC 1.1.1.44). Catalysed by 6-phosphogluconate dehydrogenase: Pgd (138705263). Alternatively: 6-Phospho-D-gluconate + NAD+ <=> D-Ribulose 5-phosphate + CO2 + NADH + H+ (R10221, EC 1.1.1.343). Catalysed by 6-phosphogluconate dehydrogenase: Pgd.
Step 4: D-Ribulose 5-phosphate <=> D-Xylulose 5-phosphate (R01529, EC 5.1.3.1). Catalysed by ribulose-phosphate 3-epimerase: Rpe (138695982).
Step 5: From the product of step 3: D-Ribulose 5-phosphate <=> D-Ribose 5-phosphate. D-Ribose 5-phosphate <=> D-Ribulose 5-phosphate (R01056, EC 5.3.1.6). Catalysed by ribose 5-phosphate isomerase A: Rpi (138715079).
Step 6: D-Ribose 5-phosphate + D-Xylulose 5-phosphate <=> Sedoheptulose 7-phosphate + D-Glyceraldehyde 3-phosphate. Sedoheptulose 7-phosphate + D-Glyceraldehyde 3-phosphate <=> D-Ribose 5-phosphate + D-Xylulose 5-phosphate (R01641, EC 2.2.1.1). Catalysed by transketolase: 138707845.
Step 7: Sedoheptulose 7-phosphate + D-Glyceraldehyde 3-phosphate <=> D-Erythrose 4-phosphate + D-Fructose 6-phosphate (R08575, EC 2.2.1.2). Catalysed by transaldolase: Taldo (138696787).
Step 8: D-Erythrose 4-phosphate + D-Xylulose 5-phosphate <=> D-Fructose 6-phosphate + D-Glyceraldehyde 3-phosphate. D-Fructose 6-phosphate + D-Glyceraldehyde 3-phosphate <=> D-Erythrose 4-phosphate + D-Xylulose 5-phosphate (R01067, EC 2.2.1.1). Catalysed by transketolase: 138707845.
Step 9: D-Fructose 6-phosphate <=> alpha-D-Glucose 6-phosphate. alpha-D-Glucose 6-phosphate <=> D-Fructose 6-phosphate (R13199, EC 5.3.1.9). Catalysed by glucose-6-phosphate isomerase: Pgi (138695966).
Step 10: alpha-D-Glucose 6-phosphate <=> beta-D-Glucose 6-phosphate (R02739, EC 5.3.1.9). Catalysed by glucose-6-phosphate isomerase: Pgi.

Further reactions
- D-Fructose 6-phosphate => D-Fructose 1,6-bisphosphate. ATP + D-Fructose 6-phosphate <=> ADP + D-Fructose 1,6-bisphosphate (R00756, EC 2.7.1.11). Catalysed by 6-phosphofructokinase 1: Pfk (138715308).
- D-Fructose 1,6-bisphosphate <=> D-Glyceraldehyde 3-phosphate. D-Fructose 1,6-bisphosphate <=> Glycerone phosphate + D-Glyceraldehyde 3-phosphate (R01068, EC 4.1.2.13). Catalysed by fructose-bisphosphate aldolase, class I: Ald1 (138711744).
- D-Ribose 5-phosphate <=> 5-Phospho-alpha-D-ribose 1-diphosphate. ATP + D-Ribose 5-phosphate <=> AMP + 5-Phospho-alpha-D-ribose 1-diphosphate (R01049, EC 2.7.6.1). Catalysed by ribose-phosphate pyrophosphokinase: Prps (138716147).
- D-Fructose 1,6-bisphosphate => D-Fructose 6-phosphate. D-Fructose 1,6-bisphosphate + H2O <=> D-Fructose 6-phosphate + Orthophosphate (R00762, EC 3.1.3.11). Catalysed by fructose-1,6-bisphosphatase I: fbp (138698126).
- alpha-D-Glucose 6-phosphate <=> beta-D-Fructose 6-phosphate (R02740, EC 5.3.1.9). Catalysed by glucose-6-phosphate isomerase: Pgi.
- D-Glycerate => 2-Phospho-D-glycerate. D-Glycerate + ATP <=> 2-Phospho-D-glycerate + ADP (R08572, EC 2.7.1.165). Catalysed by glycerate 2-kinase: 138708952.
- D-Glucose => D-Glucono-1,5-lactone. D-Glucose + Quinone <=> D-Glucono-1,5-lactone + Hydroquinone (R00305, EC 1.1.5.9). Catalysed by glucose 1-dehydrogenase (FAD, quinone): 138691189, 138691192, 138691193, 138691194, 138697573, 138700999, Gld (138706241), 138711733, 138711770.
- D-Glucono-1,5-lactone => D-Gluconic acid. D-Glucono-1,5-lactone + H2O <=> D-Gluconic acid (R01519, EC 3.1.1.17). Catalysed by gluconolactonase: 138694601, 138694661, 138694662, 138708865, 138708866, 138708868, 138708870.
- D-Ribose <=> D-Ribose 5-phosphate. ATP + D-Ribose <=> ADP + D-Ribose 5-phosphate (R01051, EC 2.7.1.15). Catalysed by ribokinase: 138707575.
- alpha-D-Ribose 1-phosphate <=> D-Ribose 5-phosphate (R01057, EC 5.4.2.2, 5.4.2.7). Catalysed by phosphoglucomutase: Pgm1 (138707370); phosphoglucomutase / phosphopentomutase: Pgm2a (138696143).
- Sedoheptulose => Sedoheptulose 7-phosphate. ATP + Sedoheptulose <=> ADP + Sedoheptulose 7-phosphate (R01844, EC 2.7.1.14). Catalysed by sedoheptulokinase: 138691138.
- 2-Deoxy-D-ribose 1-phosphate <=> 2-Deoxy-D-ribose 5-phosphate (R02749, EC 5.4.2.7). Catalysed by phosphoglucomutase / phosphopentomutase: Pgm2a.
- 2-Deoxy-D-ribose 5-phosphate <=> D-Glyceraldehyde 3-phosphate. 2-Deoxy-D-ribose 5-phosphate <=> D-Glyceraldehyde 3-phosphate + Acetaldehyde (R01066, EC 4.1.2.4). Catalysed by deoxyribose-phosphate aldolase: Dera (138716281).
- Deoxyribose <=> 2-Deoxy-D-ribose 5-phosphate. 2-Deoxy-D-ribose 5-phosphate + ADP <=> Deoxyribose + ATP (R02750, EC 2.7.1.15). Catalysed by ribokinase: 138707575.

Other genes on the map
- 138712638

Modules complete in this genome
- Pentose phosphate pathway (Pentose phosphate cycle) (M00004)
- PRPP biosynthesis, ribose-5P => PRPP (M00005)
- Pentose phosphate pathway, oxidative phase, glucose-6P => ribulose-5P (M00006)
- Pentose phosphate pathway, non-oxidative phase, fructose-6P => ribose-5P (M00007)
